Organism: Andreprevotia lacus DSM 23236. Proteins placed by automatic annotation (unreviewed entries).

Member: 6-carboxytetrahydropterin synthase (EC 4.1.2.50). Genes: SAMN02745857_00417 (A0A1W1X1R5)
  7,8-dihydroneopterin 3'-triphosphate + H2O = 6-carboxy-5,6,7,8-tetrahydropterin + triphosphate + acetaldehyde + 2 H(+) [RHEA:27966]
Member: 7-carboxy-7-deazaguanine synthase (EC 4.3.99.3). Genes: queE (SAMN02745857_01035, A0A1W1X9W6)
  6-carboxy-5,6,7,8-tetrahydropterin + H(+) = 7-carboxy-7-carbaguanine + NH4(+) [RHEA:27974]
Member: 7-cyano-7-deazaguanine synthase (EC 6.3.4.20). Genes: queC (SAMN02745857_01037, A0A1W1XAM6)
  7-carboxy-7-carbaguanine + NH4(+) + 2 ATP = 7-cyano-7-carbaguanine + 2 AMP + 2 diphosphate + 2 H(+) [RHEA:27982]

Pathway: 7-cyano-7-deazaguanine biosynthesis (purine metabolism) in Andreprevotia lacus DSM 23236.
